MapMan bin: Nutrient uptake > nitrogen assimilation > glutamate deamination
Species: Lotus japonicus
Database: MapMan bin assignment (PLAZA 5.0)
Identifier: 25.1.5
Parent bin: Nutrient uptake > nitrogen assimilation
Child terms with annotated genes: Nutrient uptake > nitrogen assimilation > glutamate deamination > glutamate dehydrogenase (5)

Nutrient uptake > nitrogen assimilation > glutamate deamination > glutamate dehydrogenase (5):
- Lj1g0010014
- Lj2g0026992
- Lj3g0000235
- Lj3g0001136
- Lj4g0018858
